MapMan bin: Protein homeostasis > ubiquitin-proteasome system > ubiquitin-fold protein deconjugation > RUB deconjugation > COP9 signalosome complex > component CSN1
Species: Sequoiadendron giganteum
Database: MapMan bin assignment (PLAZA 5.0)
Identifier: 19.2.3.3.1.1
Parent bin: Protein homeostasis > ubiquitin-proteasome system > ubiquitin-fold protein deconjugation > RUB deconjugation > COP9 signalosome complex

Genes assigned to this bin (2):
- SEGI_36445
- SEGI_15431
